One subsystem of YL32 (AGStecher/OMM12-Resource), a genome-scale metabolic model of Enterocloster clostridioformis: 24 reactions and 2 genes.

1. Succinyl-CoA:acetyl-CoA C-acyltransferase, EC 2.3.1.9, 2.3.1.16
   CoA + 3-Oxoadipyl-CoA → Acetyl-CoA + Succinyl-CoA  (cytosol)
   Genes: QQQ98115_1

2. acetyl-CoA:propanoyl-CoA 2-C-acetyltransferase, EC 2.3.1.9, 2.3.1.16
   Acetyl-CoA + Propionyl-CoA ⇌ CoA + 2-Methylacetoacetyl-CoA  (cytosol)
   Genes: QQQ98115_1

3. butanoyl-CoA:acetyl-CoA C-butanoyltransferase, EC 2.3.1.9, 2.3.1.16
   Acetyl-CoA + Butyryl-CoA ⇌ CoA + 3-Oxohexanoyl-CoA  (cytosol)
   Genes: QQQ98115_1

4. Octanoyl-CoA:acetyl-CoA C-acyltransferase, EC 2.3.1.9, 2.3.1.16
   Acetyl-CoA + Octanoyl-CoA ⇌ CoA + 3-Oxodecanoyl-CoA  (cytosol)
   Genes: QQQ98115_1

5. myristoyl-CoA:acetylCoA C-myristoyltransferase, EC 2.3.1.9, 2.3.1.16
   Acetyl-CoA + Myristoyl-CoA ⇌ CoA + 3-Oxopalmitoyl-CoA  (cytosol)
   Genes: QQQ98115_1

6. Decanoyl-CoA:acetyl-CoA C-acyltransferase, EC 2.3.1.9, 2.3.1.16
   Acetyl-CoA + Decanoyl-CoA ⇌ CoA + 3-Oxododecanoyl-CoA  (cytosol)
   Genes: QQQ98115_1

7. Hexanoyl-CoA:acetyl-CoA C-acyltransferase, EC 2.3.1.9, 2.3.1.16
   Acetyl-CoA + Hexanoyl-CoA ⇌ CoA + 3-Oxooctanoyl-CoA  (cytosol)
   Genes: QQQ98115_1

8. rxn03796, EC 2.3.1.9, 2.3.1.16
   CoA + Benzoyl acetyl-CoA ⇌ H+ + Acetyl-CoA + Benzoyl-CoA  (cytosol)
   Genes: QQQ98115_1

9. Acyl-CoA:acetyl-CoA C-acyltransferase, EC 2.3.1.9, 2.3.1.16
   Acetyl-CoA + Acyl-CoA ⇌ CoA + 3-Oxoacyl-CoA  (cytosol)
   Genes: QQQ98115_1

10. Lauroyl-CoA:acetyl-CoA C-acyltransferase, EC 2.3.1.9, 2.3.1.16
   Acetyl-CoA + Lauroyl-CoA ⇌ CoA + 3-Oxotetradecanoyl-CoA  (cytosol)
   Genes: QQQ98115_1

11. rxn07681, EC 2.3.1.9, 2.3.1.16
   Acetyl-CoA + OPC6-CoA ⇌ CoA + 3-Oxo-OPC8-CoA  (cytosol)
   Genes: QQQ98115_1

12. rxn07685, EC 2.3.1.9, 2.3.1.16
   Acetyl-CoA + OPC4-CoA ⇌ CoA + 3-Oxo-OPC6-CoA  (cytosol)
   Genes: QQQ98115_1

13. rxn07689, EC 2.3.1.9, 2.3.1.16
   Acetyl-CoA + (+)-7-Isojasmonic acid CoA ⇌ CoA + 3-Oxo-OPC4-CoA  (cytosol)
   Genes: QQQ98115_1

14. rxn07727, EC 2.3.1.9, 2.3.1.16
   Acetyl-CoA + (4Z,7Z,10Z,13Z,16Z,19Z)-Docosahexaenoyl-CoA ⇌ CoA + (6Z,9Z,12Z,15Z,18Z,21Z)-3-Oxotetracosahexa-6,9,12,15,18,21-enoyl-CoA  (cytosol)
   Genes: QQQ98115_1

15. rxn07743, EC 2.3.1.9, 2.3.1.16
   Acetyl-CoA + (4Z,7Z,10Z,13Z,16Z)-Docosapentaenoyl-CoA ⇌ CoA + (6Z,9Z,12Z,15Z,18Z)-3-Oxotetracosapenta-6,9,12,15,18-enoyl-CoA  (cytosol)
   Genes: QQQ98115_1

16. 7-methyl-3-oxo-6-octenoyl-CoA:acetyl-CoA C-acyltransferase, EC 2.3.1.9, 2.3.1.16
   CoA + 7-Methyl-3-oxo-6-octenoyl-CoA ⇌ Acetyl-CoA + 5-Methylhex-4-enoyl-CoA  (cytosol)
   Genes: QQQ98115_1

17. 3-methylcrotonyl-CoA:acetyl-CoA C-acyltransferase, EC 2.3.1.9, 2.3.1.16
   CoA + 5-Methyl-3-oxo-4-hexenoyl-CoA ⇌ H+ + Acetyl-CoA + Dimethylacryloyl-CoA  (cytosol)
   Genes: QQQ98115_1

18. acetyl-CoA C-acyltransferase, putative / 3-ketoacyl-CoA thiolase, putative, EC 2.3.1.9, 2.3.1.16
   CoA + 3alpha,7alpha-Dihydroxy-5beta-24-oxocholestanoyl-CoA → Propionyl-CoA + Chenodeoxyglycocholoyl-CoA  (cytosol)
   Genes: QQQ98115_1

19. 3-ketoacyl-CoA thiolase, EC 2.3.1.9, 2.3.1.16
   CoA + 3-Oxostearoyl-CoA → H+ + Acetyl-CoA + Palmitoyl-CoA  (cytosol)
   Genes: QQQ98115_1

20. acyl-CoA oxidase (hexadecanoyl-CoA), peroxisomal, EC 1.3.3.6
   O2 + Palmitoyl-CoA → H2O2 + (2E)-Hexadecenoyl-CoA  (cytosol)
   Genes: QQQ98179_1

21. acyl-CoA oxidase (octadecanoyl-CoA), peroxisomal, EC 1.3.3.6
   H+ + O2 + strcoa → H2O2 + (2E)-Octadecenoyl-CoA  (cytosol)
   Genes: QQQ98179_1

22. acyl-CoA oxidase, EC 1.3.3.6
   O2 + Myristoyl-CoA → H2O2 + (2E)-Tetradecenoyl-CoA  (cytosol)
   Genes: QQQ98179_1

23. acyl-CoA oxidase (dodecanoyl-CoA), peroxisomal, EC 1.3.3.6
   O2 + Lauroyl-CoA → H2O2 + (2E)-Dodecenoyl-CoA  (cytosol)
   Genes: QQQ98179_1

24. acyl-CoA oxidase (decanoyl-CoA), peroxisomal, EC 1.3.3.6
   O2 + Decanoyl-CoA → H2O2 + (2E)-Decenoyl-CoA  (cytosol)
   Genes: QQQ98179_1

Subsystem: 9-cis, 11-trans-octadecadienoyl-CoA degradation (isomerase-dependent, yeast)